Organism: Thalassotalea litorea. Proteins placed by automatic annotation (unreviewed entries).

Sub-pathway: 1-deoxy-D-xylulose 5-phosphate from D-glyceraldehyde 3-phosphate and pyruvate
Step 1 of 1: 1-deoxy-D-xylulose-5-phosphate synthase (EC 2.2.1.7). Genes: dxs (FE810_14135, A0A5R9IDH3)
  D-glyceraldehyde 3-phosphate + pyruvate + H(+) = 1-deoxy-D-xylulose 5-phosphate + CO2 [RHEA:12605]

Pathway: 1-deoxy-D-xylulose 5-phosphate biosynthesis (metabolic intermediate biosynthesis) in Thalassotalea litorea.
